Glycine, serine, alanine, and threonine metabolism in Nostocales cyanobacterium HT 58 2
Subsystem of EMBL GEMs Nostocales cyanobacterium HT 58 2, a genome-scale metabolic model of Nostocales cyanobacterium HT 58 2. It holds 3 reactions and 2 genes.
The model file names no subsystems; reactions are grouped by the subsystem or pathway that their identifiers have in BiGG, VMH, KEGG or MetaCyc, so a group may be only a fragment of its pathway.

reaction | equation | compartment | EC | gene rule | PMID
HSDx | L-Homoserine + NAD+ <-> L-Aspartate 4-semialdehyde + H+ + NADH | cytosol | 1.1.1.3 | WP_087545878.1 | -
THRA2i: L-allo-Threonine Aldolase | L-Allo-threonine -> Acetaldehyde + Glycine | cytosol | 4.1.2.5 | WP_087542731.1 | -
THRAi: Threonine aldolase | L-Threonine -> Acetaldehyde + Glycine | cytosol | 4.1.2.5 | WP_087542731.1 | -

Genes: WP_087545878.1, WP_087542731.1